S-adenosylmethioninamine biosynthesis in Trametes cinnabarina

Class: Amine and polyamine biosynthesis. Proteins placed by automatic annotation (unreviewed entries).

Other members. Genes: BN946_scf184796.g13 (A0A060SWW5)
